L-arginine biosynthesis in Corynebacterium vitaeruminis DSM 20294

Class: Amino-acid biosynthesis. Proteins placed by automatic annotation (unreviewed entries).

Sub-pathway: N(2)-acetyl-L-ornithine from L-glutamate
Step 1 of 4: amino-acid N-acetyltransferase (EC 2.3.1.1); glutamate N-acetyltransferase (EC 2.3.1.35). Genes: argJ (B843_06585, W5Y0F2)
  L-glutamate + acetyl-CoA = N-acetyl-L-glutamate + CoA + H(+) [RHEA:24292]
  N(2)-acetyl-L-ornithine + L-glutamate = N-acetyl-L-glutamate + L-ornithine [RHEA:15349]
Step 2 of 4: acetylglutamate kinase (EC 2.7.2.8). Genes: argB (B843_06590, W5Y863)
  N-acetyl-L-glutamate + ATP = N-acetyl-L-glutamyl 5-phosphate + ADP [RHEA:14629]
Step 3 of 4: N-acetyl-gamma-glutamyl-phosphate reductase (EC 1.2.1.38). Genes: argC (B843_06580, W5Y0C3)
  N-acetyl-L-glutamate 5-semialdehyde + phosphate + NADP(+) = N-acetyl-L-glutamyl 5-phosphate + NADPH + H(+) [RHEA:21588]
Step 4 of 4: acetylornithine transaminase (EC 2.6.1.11). Genes: argD (B843_06595, W5Y188)
  N(2)-acetyl-L-ornithine + 2-oxoglutarate = N-acetyl-L-glutamate 5-semialdehyde + L-glutamate [RHEA:18049]

Sub-pathway: carbamoyl phosphate from bicarbonate
Step 1 of 1: carbamoyl-phosphate synthase (glutamine-hydrolyzing) (EC 6.3.5.5). Genes: carA (B843_07535, W5Y128)
  hydrogencarbonate + L-glutamine + 2 ATP + H2O = carbamoyl phosphate + L-glutamate + 2 ADP + phosphate + 2 H(+) [RHEA:18633]
  L-glutamine + H2O = L-glutamate + NH4(+) [RHEA:15889]
Step 1 of 1: carbamoyl-phosphate synthase (glutamine-hydrolyzing) (EC 6.3.5.5); carbamoyl-phosphate synthase (ammonia) (EC 6.3.4.16). Genes: carB (B843_07530, W5Y0Z0)
  hydrogencarbonate + L-glutamine + 2 ATP + H2O = carbamoyl phosphate + L-glutamate + 2 ADP + phosphate + 2 H(+) [RHEA:18633]
  hydrogencarbonate + NH4(+) + 2 ATP = carbamoyl phosphate + 2 ADP + phosphate + 2 H(+) [RHEA:18029]

Sub-pathway: L-arginine from L-ornithine and carbamoyl phosphate
Step 2 of 3: argininosuccinate synthase (EC 6.3.4.5). Genes: argG (B843_06610, W5Y0F8)
  L-citrulline + L-aspartate + ATP = 2-(N(omega)-L-arginino)succinate + AMP + diphosphate + H(+) [RHEA:10932]
Step 3 of 3: argininosuccinate lyase (EC 4.3.2.1). Genes: argH (B843_06615, W5Y868)
  2-(N(omega)-L-arginino)succinate = fumarate + L-arginine [RHEA:24020]

Not placed at a step:
Other members. Genes: argR (B843_06605, W5Y0C7)
